AGORA2 Pantoea agglomerans MP2, a genome-scale metabolic model of Pantoea agglomerans MP2: subsystems with one or two reactions
Reactions are grouped by the subsystem they have in other AGORA2 strains.

Polycyclic aromatic hydrocarbon degradation
1. Salicylate hydroxylase (EC 1.14.13.1)
   1-Hydroxy-2-naphthoate + 2 proton + Nicotinamide adenine dinucleotide - reduced + O2 → 1,2-Naphthalenediol + Carbon dioxide + Water + Nicotinamide adenine dinucleotide  (cytoplasm)
   Genes: Pantoea_agglomerans_MP2__.RAST.CDS.2078
2. salicylate,NADH:oxygen oxidoreductase (1-hydroxylating, decarboxylating), EC 1.14.13.1
   proton + Nicotinamide adenine dinucleotide - reduced + O2 + Salicylic acid, o-Hydroxybenzoic acid → Catechol + Carbon dioxide + Water + Nicotinamide adenine dinucleotide  (cytoplasm)
   Genes: Pantoea_agglomerans_MP2__.RAST.CDS.2078

Carbon fixation pathways in prokaryotes
1. 3-Hydroxypropionyl-CoA hydro-lyase
   3-hydroxypropanoyl-CoA(4-) ⇌ Water + acryloyl-CoA(4-)  (cytoplasm)
   Genes: Pantoea_agglomerans_MP2__.RAST.CDS.4187 or Pantoea_agglomerans_MP2__.RAST.CDS.2916

Aminobenzoate degradation
1. Acylamide aminohydrolase, EC 3.5.1.4
   Benzamide + Water → benzoate + Ammonium  (cytoplasm)
   Genes: Pantoea_agglomerans_MP2__.RAST.CDS.1216

Transport, extracellular
1. Benzamide diffusion extracellular to periplasm
   Benzamide [extracellular] ⇌ Benzamide [periplasm]

Biosynthesis of siderophore group nonribosomal peptides
1. isochorismatase, EC 3.3.2.1
   Water + Isochorismate → 2,3-Dihydro-2,3-dihydroxybenzoate + Pyruvate  (cytoplasm)
   Genes: Pantoea_agglomerans_MP2__.RAST.CDS.4400 or Pantoea_agglomerans_MP2__.RAST.CDS.240 or Pantoea_agglomerans_MP2__.RAST.CDS.2624 or Pantoea_agglomerans_MP2__.RAST.CDS.4265
2. 2,3-dihydro-2,3-dihydroxybenzoate dehydrogenase, EC 1.3.1.28
   2,3-Dihydro-2,3-dihydroxybenzoate + Nicotinamide adenine dinucleotide ⇌ 2,3-Dihydroxybenzoate + proton + Nicotinamide adenine dinucleotide - reduced  (cytoplasm)
   Genes: Pantoea_agglomerans_MP2__.RAST.CDS.4399

Nucleotide sugar metabolism
1. Glucose-1-Phosphate Thymidylyltransferase, EC 2.7.7.24
   dTTP + D-Glucose 1-phosphate + proton → dTDP-glucose(2-) + Diphosphate  (cytoplasm)
   Genes: Pantoea_agglomerans_MP2__.RAST.CDS.4135 or Pantoea_agglomerans_MP2__.RAST.CDS.2736
2. DTDPglucose 4, 6-Dehydratase, EC 4.2.1.46
   dTDP-glucose(2-) → dTDP-4-dehydro-6-deoxy-alpha-D-glucose(2-) + Water  (cytoplasm)
   Genes: Pantoea_agglomerans_MP2__.RAST.CDS.4134 or Pantoea_agglomerans_MP2__.RAST.CDS.2735 or Pantoea_agglomerans_MP2__.RAST.CDS.2271

tRNA Charging
1. glutamyl-tRNA reductase, EC 1.2.1.70
   L-Glutamyl-tRNA(Glu) + proton + Nicotinamide adenine dinucleotide phosphate - reduced → L-Glutamate 1-semialdehyde + Nicotinamide adenine dinucleotide phosphate + tRNA (Glu)  (cytoplasm)
   Genes: Pantoea_agglomerans_MP2__.RAST.CDS.1774
2. Glutamyl-tRNA synthetase, EC 6.1.1.17
   ATP + L-glutamate + tRNA (Glu) → AMP + L-Glutamyl-tRNA(Glu) + Diphosphate  (cytoplasm)
   Genes: Pantoea_agglomerans_MP2__.RAST.CDS.2983

Tetrahydrobiopterin metabolism
1. GTP Cyclohydrolase I, EC 3.5.4.16
   GTP + Water → 7,8-dihydroneopterin 3-triphosphate(4-) + Formate + proton  (cytoplasm)
   Genes: Pantoea_agglomerans_MP2__.RAST.CDS.2795

Miscellaneous
1. Carboxylic Acid Dissociation, EC 4.2.1.1
   Carbon dioxide + Water ⇌ proton + Bicarbonate  (cytoplasm)
   Genes: Pantoea_agglomerans_MP2__.RAST.CDS.1409 or Pantoea_agglomerans_MP2__.RAST.CDS.3464 or Pantoea_agglomerans_MP2__.RAST.CDS.884 or Pantoea_agglomerans_MP2__.RAST.CDS.2314

Drug metabolism
1. H+/K+ Gastric/Non-Gastric P-ATPase And ABC ATPase, periplasmatic, EC 3.6.3.10, 3.6.3.12
   ATP [cytoplasm] + Water [cytoplasm] + potassium [periplasm] → ADP [cytoplasm] + proton [periplasm] + potassium [cytoplasm] + hydrogenphosphate [cytoplasm]
2. NAD(P) transhydrogenase, periplasmatic, EC 1.6.1.1
   2 proton [periplasm] + Nicotinamide adenine dinucleotide - reduced [cytoplasm] + Nicotinamide adenine dinucleotide phosphate [cytoplasm] → 2 proton [cytoplasm] + Nicotinamide adenine dinucleotide [cytoplasm] + Nicotinamide adenine dinucleotide phosphate - reduced [cytoplasm]

Squalene and cholesterol synthesis
1. Isopentenyl-Diphosphate D-Isomerase, EC 5.3.3.2
   Isopentenyl diphosphate ⇌ Dimethylallyl diphosphate  (cytoplasm)
   Genes: Pantoea_agglomerans_MP2__.RAST.CDS.1360

Nitrogen metabolism
1. nitric oxide dioxygenase, EC 1.14.12.17
   Nicotinamide adenine dinucleotide - reduced + 2 Nitric oxide + 2 O2 → proton + Nicotinamide adenine dinucleotide + 2 Nitrate  (cytoplasm)
   Genes: Pantoea_agglomerans_MP2__.RAST.CDS.3093
2. nitric oxide dioxygenase, EC 1.14.12.17
   Nicotinamide adenine dinucleotide phosphate - reduced + 2 Nitric oxide + 2 O2 → proton + Nicotinamide adenine dinucleotide phosphate + 2 Nitrate  (cytoplasm)
   Genes: Pantoea_agglomerans_MP2__.RAST.CDS.3093

Oxidative phosphorylation
1. Inorganic Diphosphatase, EC 3.6.1.1
   Water + Diphosphate → proton + 2 hydrogenphosphate  (cytoplasm)
   Genes: Pantoea_agglomerans_MP2__.RAST.CDS.3512

Lipoate metabolism
1. RE1944, EC 2.3.1.65
   ATP + Lipoate ⇌ lipoyl-AMP(1-) + Diphosphate  (cytoplasm)
   Genes: Pantoea_agglomerans_MP2__.RAST.CDS.746 or Pantoea_agglomerans_MP2__.RAST.CDS.356